# Multi-process regulation > Rop-GTPase regulatory system > ROP GTPase effector activities > GTPase effector (BDR)

Organism: Davidia involucrata
Source: MapMan bin assignment (PLAZA 5.0)

Genes assigned to this bin (16):
- Dinv15780
- Dinv20925
- Dinv21019
- Dinv24033
- Dinv25003
- Dinv25007
- Dinv25010
- Dinv25012
- Dinv26819
- Dinv34440
- Dinv36069
- Dinv39236
- Dinv39408
- Dinv42211
- Dinv42459
- Dinv44988

Identifier: 27.4.5.3
Parent bin: Multi-process regulation > Rop-GTPase regulatory system > ROP GTPase effector activities
